superpathway of glyoxylate cycle and fatty acid degradation

Organism: Ananas comosus
Source: PineappleCyc enzyme list, placed on PMN pathways by enzyme name (computationally predicted pathway/genome database)

Identifier: PWY-561
Pathway class: Generation of Precursor Metabolites and Energy
Sub-pathways: glyoxylate cycle; fatty acid β-oxidation II (peroxisome)
Linked pathways: phosphoenolpyruvate -> gluconeogenesis I
Evidence in the reference record: computational

Summary (from the reference record of this pathway):
General Information: This superpathway links the conversion of fatty acids to carbohydrates. The conversion via glyoxylate cycle has been studied primarily in oil seed plants such as castor bean, peanut, sunflower, oilseed rape and the model plant Arabidopsis thaliana where lipids rather than carbohydrates are the major seed storage reserve. In this process fatty acids are converted to soluble carbohydrates, normally sucrose, which is subsequently translocated from lipid storage cells such as seed endosperm to growing seedlings. In some oilseed plants, such as Arabidopsis, which store lipids mainly in cotyledons of embryo instead of in endosperms, the conversion of lipids to sucrose for translocation is less significant. Some evidence suggests that stored lipids are involved in respiration by filling in the TCA cycle with intermediate products of the glyoxylate cycle [PMID 11173291]. At the onset of seed germination, lipids are broken down to fatty acids in the lipid bodies. The derived fatty acids then enter the glyoxysomes, which are specialized form of peroxisomes only present temporarily during seed germination. Within the glyoxysomes, fatty acids are broken down to Acetyl-CoA through fatty acid β-oxidation II (core pathway). Acetyl-CoA then enters the glyoxylate cycle. The net result of the glyoxylate cycle is the conversion of two molecules of acetyl-CoA to one succinate molecule. Succinate is believed to diffuse out of the glyoxysome and is converted to malate in the mitochondrion by sharing some same reactions of the TCA cycle. In the cytosol, malate is further converted to oxaloacetate and enters the gluconeogenesis pathway to produce glucose and ultimately sucrose.

Steps:
1. fumarate + H2O <=> (S)-malate (EC 4.2.1.2; FUMHYDR-RXN)
   enzyme: fumarase C, encoded by Aco002502, Aco001837
   follows step 13
[fatty acid β-oxidation II (peroxisome)]
2. a 2,3,4-saturated fatty acid + coenzyme A + ATP => a 2,3,4-saturated fatty acyl CoA + diphosphate + AMP (EC 6.2.1; ACYLCOASYN-RXN)
   no enzyme is linked to this step in the database
3. a 2,3,4-saturated fatty acyl CoA + dioxygen => a (2E)-2-enoyl-CoA + hydrogen peroxide (EC 1.3.3.6; RXN-11026)
   enzyme: acyl-CoA oxidase, encoded by Aco019729, Aco025633, Aco000303, Aco009577, Aco004480, Aco021288, Aco029542, Aco013307
4. a (2E)-2-enoyl-CoA + H2O <=> a 2,3,4-saturated (3S)-3-hydroxyacyl-CoA (EC 4.2.1.17; ENOYL-COA-HYDRAT-RXN)
   enzyme: enoyl-CoA hydratase, encoded by Aco006348, Aco010785, Aco021523
5. a 2,3,4-saturated (3S)-3-hydroxyacyl-CoA + NAD+ <=> a 2,3,4-saturated 3-oxoacyl-CoA + NADH + H+ (EC 1.1.1.35; OHACYL-COA-DEHYDROG-RXN)
   enzyme: 3-hydroxyacyl-CoA dehydrogenase, encoded by Aco002097, Aco006348, Aco010785, Aco021523
6. a 2,3,4-saturated 3-oxoacyl-CoA + coenzyme A => a 2,3,4-saturated fatty acyl CoA + acetyl-CoA (EC 2.3.1.16; KETOACYLCOATHIOL-RXN)
   enzyme: Acetyl-CoA C-acyltransferase, encoded by Aco014636, Aco014637, Aco022480, Aco006906
[glyoxylate cycle]
7. acetyl-CoA + H2O + oxaloacetate => citrate + coenzyme A + H+ (EC 2.3.3.3, 2.3.3.16, 2.3.3.1; CITSYN-RXN)
   enzyme: citrate synthase, encoded by Aco024619, Aco015687, Aco004295
   follows step 12
8. citrate <=> cis-aconitate + H2O (EC 4.2.1.3; ACONITATEDEHYDR-RXN)
   enzyme: aconitase, encoded by Aco009034, Aco011788, Aco008433, Aco014852
9. cis-aconitate + H2O <=> D-threo-isocitrate (EC 4.2.1.3; ACONITATEHYDR-RXN)
   enzyme: aconitase, encoded by Aco009034, Aco011788, Aco008433, Aco014852
10. D-threo-isocitrate => glyoxylate + succinate (EC 4.1.3.1; ISOCIT-CLEAV-RXN)
   enzyme: isocitrate lyase, encoded by Aco020547, Aco009073
11. acetyl-CoA + H2O + glyoxylate => H+ + (S)-malate + coenzyme A (EC 2.3.3.9; MALSYN-RXN)
   enzyme: malate synthase A, encoded by Aco026696, Aco008099
12. (S)-malate + NAD+ <=> oxaloacetate + NADH + H+ (EC 1.1.1.37; MALATE-DEH-RXN)
   enzyme: malate dehydrogenase, encoded by Aco013935, Aco004996, Aco019631, Aco008626, Aco005989, Aco006122, Aco007734, Aco005631, Aco004349, Aco009967, Aco014690, Aco010232
13. an electron-transfer quinone + succinate [in] <=> an electron-transfer quinol + fumarate [in] (EC 1.3.5.1; RXN-14971; location: inner membrane (sensu Gram-negative Bacteria))
   enzyme: succinate dehydrogenase, encoded by Aco013117, Aco005004, Aco008642, Aco004512, Aco002813
   follows step 10
14. oxaloacetate + ATP <=> CO2 + phosphoenolpyruvate + ADP (EC 4.1.1.49; PEPCARBOXYKIN-RXN)
   enzyme: phosphoenolpyruvate carboxykinase (ATP), encoded by Aco012946, Aco013938
   follows step 12

Genes (48): Aco002502, Aco001837, Aco019729, Aco025633, Aco000303, Aco009577, Aco004480, Aco021288, Aco029542, Aco013307, Aco006348, Aco010785, Aco021523, Aco002097, Aco014636, Aco014637, Aco022480, Aco006906, Aco024619, Aco015687, Aco004295, Aco009034, Aco011788, Aco008433, Aco014852, Aco020547, Aco009073, Aco026696, Aco008099, Aco013935, Aco004996, Aco019631, Aco008626, Aco005989, Aco006122, Aco007734, Aco005631, Aco004349, Aco009967, Aco014690, Aco010232, Aco013117, Aco005004, Aco008642, Aco004512, Aco002813, Aco012946, Aco013938
